# Fatty acid degradation - Cryptococcus deuterogattii
KEGG pathway cdeu00071
Organism: Cryptococcus deuterogattii (Eukaryotes > Fungi > Basidiomycetes > Tremellomycetes)
The steps and any description are KEGG's general ones. This genome's genes are matched to them by orthology.
Class: Metabolism > Lipid metabolism

## beta-Oxidation (module M00087, complete in this genome)
(1) Palmitoyl-CoA => trans-Hexadec-2-enoyl-CoA. Palmitoyl-CoA + FAD <=> trans-Hexadec-2-enoyl-CoA + FADH2 (R01279, EC 1.3.3.6, 1.3.8.7). Catalysed by acyl-CoA oxidase: CNBG_2052; acyl-CoA dehydrogenase: CNBG_0969, CNBG_3216.
(2) trans-Hexadec-2-enoyl-CoA <=> (S)-3-Hydroxyhexadecanoyl-CoA. (S)-3-Hydroxyhexadecanoyl-CoA <=> trans-Hexadec-2-enoyl-CoA + H2O (R04738, EC 4.2.1.17). Catalysed by enoyl-CoA hydratase: CNBG_2539.
(3) (S)-3-Hydroxyhexadecanoyl-CoA <=> 3-Oxopalmitoyl-CoA. (S)-3-Hydroxyhexadecanoyl-CoA + NAD+ <=> 3-Oxopalmitoyl-CoA + NADH + H+ (R04737, EC 1.1.1.35). Catalysed by 3-hydroxyacyl-CoA dehydrogenase: CNBG_2744, CNBG_3397.
(4) 3-Oxopalmitoyl-CoA <=> Tetradecanoyl-CoA + Acetyl-CoA. Tetradecanoyl-CoA + Acetyl-CoA <=> CoA + 3-Oxopalmitoyl-CoA (R03991, EC 2.3.1.16). Catalysed by acetyl-CoA acyltransferase 2: CNBG_1392; acetyl-CoA acyltransferase 1: CNBG_1423.
(5) Tetradecanoyl-CoA => trans-Tetradec-2-enoyl-CoA. Tetradecanoyl-CoA + FAD <=> trans-Tetradec-2-enoyl-CoA + FADH2 (R03990, EC 1.3.3.6, 1.3.8.7). Catalysed by acyl-CoA oxidase: CNBG_2052; acyl-CoA dehydrogenase: CNBG_0969, CNBG_3216.
(6) trans-Tetradec-2-enoyl-CoA <=> (S)-3-Hydroxytetradecanoyl-CoA. (S)-3-Hydroxytetradecanoyl-CoA <=> trans-Tetradec-2-enoyl-CoA + H2O (R04740, EC 4.2.1.17). Catalysed by enoyl-CoA hydratase: CNBG_2539.
(7) (S)-3-Hydroxytetradecanoyl-CoA <=> 3-Oxotetradecanoyl-CoA. (S)-3-Hydroxytetradecanoyl-CoA + NAD+ <=> 3-Oxotetradecanoyl-CoA + NADH (R04739, EC 1.1.1.35). Catalysed by 3-hydroxyacyl-CoA dehydrogenase: CNBG_2744, CNBG_3397.
(8) 3-Oxotetradecanoyl-CoA <=> Lauroyl-CoA + Acetyl-CoA. Lauroyl-CoA + Acetyl-CoA <=> CoA + 3-Oxotetradecanoyl-CoA (R03858, EC 2.3.1.16). Catalysed by acetyl-CoA acyltransferase 2: CNBG_1392; acetyl-CoA acyltransferase 1: CNBG_1423.
(9) Lauroyl-CoA => 2-trans-Dodecenoyl-CoA. Lauroyl-CoA + FAD <=> 2-trans-Dodecenoyl-CoA + FADH2 (R03857, EC 1.3.3.6, 1.3.8.7). Catalysed by acyl-CoA oxidase: CNBG_2052; acyl-CoA dehydrogenase: CNBG_0969, CNBG_3216.
(10) 2-trans-Dodecenoyl-CoA <=> (S)-3-Hydroxydodecanoyl-CoA. (S)-3-Hydroxydodecanoyl-CoA <=> 2-trans-Dodecenoyl-CoA + H2O (R04170, EC 4.2.1.17). Catalysed by enoyl-CoA hydratase: CNBG_2539.
(11) (S)-3-Hydroxydodecanoyl-CoA <=> 3-Oxododecanoyl-CoA. (S)-3-Hydroxydodecanoyl-CoA + NAD+ <=> 3-Oxododecanoyl-CoA + NADH + H+ (R04741, EC 1.1.1.35). Catalysed by 3-hydroxyacyl-CoA dehydrogenase: CNBG_2744, CNBG_3397.
(12) 3-Oxododecanoyl-CoA <=> Decanoyl-CoA + Acetyl-CoA. Decanoyl-CoA + Acetyl-CoA <=> CoA + 3-Oxododecanoyl-CoA (R04742, EC 2.3.1.16). Catalysed by acetyl-CoA acyltransferase 2: CNBG_1392; acetyl-CoA acyltransferase 1: CNBG_1423.
(13) Decanoyl-CoA => trans-Dec-2-enoyl-CoA. Decanoyl-CoA + FAD <=> trans-Dec-2-enoyl-CoA + FADH2 (R04754, EC 1.3.3.6, 1.3.8.7). Catalysed by acyl-CoA oxidase: CNBG_2052; acyl-CoA dehydrogenase: CNBG_0969, CNBG_3216.
(14) trans-Dec-2-enoyl-CoA <=> (S)-Hydroxydecanoyl-CoA. (S)-Hydroxydecanoyl-CoA <=> trans-Dec-2-enoyl-CoA + H2O (R04744, EC 4.2.1.17). Catalysed by enoyl-CoA hydratase: CNBG_2539.
(15) (S)-Hydroxydecanoyl-CoA <=> 3-Oxodecanoyl-CoA. (S)-Hydroxydecanoyl-CoA + NAD+ <=> 3-Oxodecanoyl-CoA + NADH + H+ (R04743, EC 1.1.1.35). Catalysed by 3-hydroxyacyl-CoA dehydrogenase: CNBG_2744, CNBG_3397.
(16) 3-Oxodecanoyl-CoA <=> Octanoyl-CoA + Acetyl-CoA. Octanoyl-CoA + Acetyl-CoA <=> CoA + 3-Oxodecanoyl-CoA (R03778, EC 2.3.1.16). Catalysed by acetyl-CoA acyltransferase 2: CNBG_1392; acetyl-CoA acyltransferase 1: CNBG_1423.
(17) Octanoyl-CoA => trans-Oct-2-enoyl-CoA. Octanoyl-CoA + FAD <=> trans-Oct-2-enoyl-CoA + FADH2 (R03777, EC 1.3.3.6, 1.3.8.7). Catalysed by acyl-CoA oxidase: CNBG_2052; acyl-CoA dehydrogenase: CNBG_0969, CNBG_3216.
(18) trans-Oct-2-enoyl-CoA <=> (S)-3-Hydroxyoctanoyl-CoA. (S)-3-Hydroxyoctanoyl-CoA <=> trans-Oct-2-enoyl-CoA + H2O (R04746, EC 4.2.1.17). Catalysed by enoyl-CoA hydratase: CNBG_2539.
(19) (S)-3-Hydroxyoctanoyl-CoA <=> 3-Oxooctanoyl-CoA. (S)-3-Hydroxyoctanoyl-CoA + NAD+ <=> 3-Oxooctanoyl-CoA + NADH + H+ (R04745, EC 1.1.1.35). Catalysed by 3-hydroxyacyl-CoA dehydrogenase: CNBG_2744, CNBG_3397.
(20) 3-Oxooctanoyl-CoA <=> Hexanoyl-CoA + Acetyl-CoA. Hexanoyl-CoA + Acetyl-CoA <=> CoA + 3-Oxooctanoyl-CoA (R04747, EC 2.3.1.16). Catalysed by acetyl-CoA acyltransferase 2: CNBG_1392; acetyl-CoA acyltransferase 1: CNBG_1423.
(21) Hexanoyl-CoA => trans-Hex-2-enoyl-CoA. Hexanoyl-CoA + FAD <=> trans-Hex-2-enoyl-CoA + FADH2 (R04751, EC 1.3.3.6, 1.3.8.5, 1.3.8.7). Catalysed by acyl-CoA oxidase: CNBG_2052; acyl-CoA dehydrogenase: CNBG_0969, CNBG_3216; short-chain 2-methylacyl-CoA dehydrogenase: CNBG_5029.
(22) trans-Hex-2-enoyl-CoA <=> (S)-Hydroxyhexanoyl-CoA. (S)-Hydroxyhexanoyl-CoA <=> trans-Hex-2-enoyl-CoA + H2O (R04749, EC 4.2.1.17). Catalysed by enoyl-CoA hydratase: CNBG_2539.
(23) (S)-Hydroxyhexanoyl-CoA <=> 3-Oxohexanoyl-CoA. (S)-Hydroxyhexanoyl-CoA + NAD+ <=> 3-Oxohexanoyl-CoA + NADH + H+ (R04748, EC 1.1.1.35). Catalysed by 3-hydroxyacyl-CoA dehydrogenase: CNBG_2744, CNBG_3397.
(24) 3-Oxohexanoyl-CoA <=> Butanoyl-CoA + Acetyl-CoA. Acetyl-CoA + Butanoyl-CoA <=> CoA + 3-Oxohexanoyl-CoA (R01177, EC 2.3.1.16, 2.3.1.9). Catalysed by acetyl-CoA C-acetyltransferase: CNBG_3562; acetyl-CoA acyltransferase 2: CNBG_1392; acetyl-CoA acyltransferase 1: CNBG_1423.
(25) Butanoyl-CoA => Crotonoyl-CoA. Butanoyl-CoA + FAD <=> FADH2 + Crotonoyl-CoA (R01175, EC 1.3.3.6, 1.3.8.7). Catalysed by acyl-CoA oxidase: CNBG_2052; acyl-CoA dehydrogenase: CNBG_0969, CNBG_3216; short-chain 2-methylacyl-CoA dehydrogenase: CNBG_5029.
(26) Crotonoyl-CoA <=> (S)-3-Hydroxybutanoyl-CoA. (S)-3-Hydroxybutanoyl-CoA <=> Crotonoyl-CoA + H2O (R03026, EC 4.2.1.17). Catalysed by enoyl-CoA hydratase: CNBG_2539.
(27) (S)-3-Hydroxybutanoyl-CoA <=> Acetoacetyl-CoA. (S)-3-Hydroxybutanoyl-CoA + NAD+ <=> Acetoacetyl-CoA + NADH + H+ (R01975, EC 1.1.1.35). Catalysed by 3-hydroxyacyl-CoA dehydrogenase: CNBG_2744, CNBG_3397.
(28) Acetoacetyl-CoA <=> Acetyl-CoA. 2 Acetyl-CoA <=> CoA + Acetoacetyl-CoA (R00238, EC 2.3.1.16, 2.3.1.9). Catalysed by acetyl-CoA C-acetyltransferase: CNBG_3562; acetyl-CoA acyltransferase 2: CNBG_1392; acetyl-CoA acyltransferase 1: CNBG_1423.

## Further reactions
  Hexadecanoic acid <=> Palmitoyl-CoA. ATP + Hexadecanoic acid + CoA <=> AMP + Palmitoyl-CoA + Diphosphate (R01280, EC 6.2.1.3). Catalysed by long-chain-fatty-acid---CoA ligase: CNBG_2583, CNBG_3660.
  Glutaryl-CoA => Crotonoyl-CoA. Glutaryl-CoA + FAD <=> FADH2 + Crotonoyl-CoA + CO2 (R02487, EC 1.3.8.6). Catalysed by glutaryl-CoA dehydrogenase: CNBG_2321.
  Primary alcohol <=> Aldehyde. Primary alcohol + NAD+ <=> Aldehyde + NADH + H+ (R00623, EC 1.1.1.1). Catalysed by S-(hydroxymethyl)glutathione dehydrogenase / alcohol dehydrogenase: CNBG_4874; alcohol dehydrogenase, propanol-preferring: CNBG_2079, CNBG_4188.
  Aldehyde <=> Fatty acid. Aldehyde + NAD+ + H2O <=> Fatty acid + NADH + H+ (R00631, EC 1.2.1.3). Catalysed by aldehyde dehydrogenase (NAD+): CNBG_0649, CNBG_1937, CNBG_4577, CNBG_4751; aldehyde dehydrogenase family 7 member A1: CNBG_1196.

## Modules complete in this genome
  beta-Oxidation, acyl-CoA synthesis (M00086)
  beta-Oxidation (M00087)
